CDP-diacylglycerol biosynthesis in Microvirga brassicacearum

Class: Phospholipid metabolism. Proteins placed by automatic annotation (unreviewed entries).

Sub-pathway: CDP-diacylglycerol from sn-glycerol 3-phosphate
Step 3 of 3: phosphatidate cytidylyltransferase (EC 2.7.7.41). Genes: FEZ63_01500 (A0A5N3PIP6)
  a 1,2-diacyl-sn-glycero-3-phosphate + CTP + H(+) = a CDP-1,2-diacyl-sn-glycerol + diphosphate [RHEA:16229]
